Carbohydrate-active enzymes of one genome, by CAZy family (locus or protein name [GenBank protein]).
Glycoside Hydrolases (GH) in 39 proteins; GlycosylTransferases (GT) in 22 proteins; Polysaccharide Lyases (PL) in 1 proteins; Carbohydrate Esterases (CE) in 5 proteins; Auxiliary Activitys (AA) in 2 proteins; Carbohydrate-Binding Modules (CBM) in 18 proteins

GH1 (1): ASZ85_01528 [APF79058.1]
GH2 (1): ASZ85_02332 [APF79839.1]
GH3 (1): ASZ85_00700 [APF78244.1]
GH4 (1): ASZ85_01269 [APF78799.1]
GH9 (1): ASZ85_00620 [APF78166.1]
GH13 (4): ASZ85_02689 [APF80188.1]; ASZ85_00905 [APF78444.1]; ASZ85_03727 [APF81214.1]; ASZ85_03061 [APF80552.1]
GH18+CBM5 (2): ASZ85_02793 [APF80284.1]; ASZ85_01064 [APF78598.1]
GH19+CBM5 (1): ASZ85_00774 [APF78313.1]
GH20 (2): ASZ85_02224 [APF79732.1]; ASZ85_00618 [APF78164.1]
GH23 (3): ASZ85_00865 [APF78404.1]; ASZ85_00707 [APF78251.1]; ASZ85_00478 [APF78033.1]
GH23+CBM50+CBM50+CBM50 (1): ASZ85_02244 [APF79751.1]
GH24 (2): ASZ85_01997 [APF79523.1]; ASZ85_02993 [APF80484.1]
GH32 (1): ASZ85_03522 [APF81012.1]
GH36 (2): ASZ85_01660 (fragment) [APF79188.1]; ASZ85_01659 (fragment) [APF79187.1]
GH73 (1): ASZ85_02199 [APF79707.1]
GH77 (1): ASZ85_02782 [APF80273.1]
GH94 (1): ASZ85_00617 [APF78163.1]
GH102 (1): ASZ85_02314 [APF79821.1]
GH103 (1): ASZ85_01905 [APF79431.1]
GH108 (1): ASZ85_03781 [APF81268.1]
GH186 (1): ASZ85_01273 [APF78803.1]
GHnc (4): ASZ85_03065 [APF80556.1]; ASZ85_01406 [APF78936.1]; ASZ85_01964 [APF79490.1]; ASZ85_00943 [APF78478.1]
GT1 (1): ASZ85_02475 [APF79982.1]
GT2 (2): ASZ85_00232 [APF77820.1]; ASZ85_01272 [APF78802.1]
GT4 (3): ASZ85_00916 [APF78451.1]; ASZ85_00921 [APF78456.1]; ASZ85_00263 [APF77851.1]
GT4+CE4 (1): ASZ85_00246 [APF77834.1]
GT5 (1): ASZ85_01695 [APF79223.1]
GT9 (3): ASZ85_00233 [APF77821.1]; ASZ85_00231 [APF77819.1]; ASZ85_00243 [APF77831.1]
GT19 (1): ASZ85_02253 [APF79760.1]
GT26 (1): ASZ85_00923 [APF78458.1]
GT28 (1): ASZ85_02393 [APF79900.1]
GT30 (1): ASZ85_00240 [APF77828.1]
GT32 (1): ASZ85_00241 [APF77829.1]
GT35 (1): ASZ85_02781 [APF80272.1]
GT51 (2): ASZ85_00607 [APF78153.1]; ASZ85_02625 [APF80124.1]
GT119 (2): ASZ85_02394 [APF79901.1]; ASZ85_00944 [APF78479.1]
GT121 (1): ASZ85_00244 [APF77832.1]
PLnc (1): ASZ85_00925 [APF78460.1]
CE4+CBM12+CBM12 (1): ASZ85_01265 [APF78795.1]
CE9 (2): ASZ85_01746 [APF79273.1]; ASZ85_00987 [APF78522.1]
CE11 (1): ASZ85_02388 [APF79895.1]
AA10+CBM5 (1): ASZ85_02900 [APF80391.1]
AA10+CBM73 (1): ASZ85_03679 [APF81166.1]
CBM5+CBM73+GH18 (1): ASZ85_01902 [APF79428.1]
CBM5+GH18 (1): ASZ85_03563 [APF81053.1]
CBM40+GH33+CBMnc+GH33 (1): neuraminidase [APF79274.1]
CBM41+CBM41 (1): ASZ85_02688 [APF80187.1]
CBM48+GH13 (2): ASZ85_02783 [APF80274.1]; ASZ85_03934 [APF81421.1]
CBM50 (2): ASZ85_00538 [APF78092.1]; ASZ85_00055 [APF77664.1]
CBM50+CBM50+CBM50 (1): ASZ85_00360 [APF77930.1]

The entry described above is Vibrio cholerae NCTC5395.